A KEGG organism pathway
Organism: Pyxidicoccus parkwayensis (Prokaryotes > Bacteria > Myxococcota > Pyxidicoccus)
Projected from a reference pathway through KEGG orthologs, so not all of it need apply to this organism.
Only part of this genome's gene assignments is listed here.

Genes:
  rplK (JY651_21295): large subunit ribosomal protein L11 [K02867]
  rplN (JY651_19325): large subunit ribosomal protein L14 [K02874]
  rplO (JY651_19280): large subunit ribosomal protein L15 [K02876]
  rplP (JY651_19340): large subunit ribosomal protein L16 [K02878]
  rplQ (JY651_19230): large subunit ribosomal protein L17 [K02879]
  rplR (JY651_19295): large subunit ribosomal protein L18 [K02881]
  rplB (JY651_19360): large subunit ribosomal protein L2 [K02886]
  rplT (JY651_16240): large subunit ribosomal protein L20 [K02887]
  rplU (JY651_31090): large subunit ribosomal protein L21 [K02888]
  rplV (JY651_19350): large subunit ribosomal protein L22 [K02890]
  rplX (JY651_19320): large subunit ribosomal protein L24 [K02895]
  JY651_06305: 50S ribosomal protein L25/general stress protein Ctc [K02897]
  rpmA (JY651_31085): large subunit ribosomal protein L27 [K02899]
  rplC (JY651_19005): large subunit ribosomal protein L3 [K02906]
  rpmD (JY651_19285): large subunit ribosomal protein L30 [K02907]
  rpmE (JY651_05685): large subunit ribosomal protein L31 [K02909]
  rpmF (JY651_08240): large subunit ribosomal protein L32 [K02911]
  rpmG (JY651_21315): large subunit ribosomal protein L33 [K02913]
  rpmH (JY651_40890): large subunit ribosomal protein L34 [K02914]
  rpmI (JY651_16245): large subunit ribosomal protein L35 [K02916]
  rpmJ (JY651_19255): large subunit ribosomal protein L36 [K02919]
  rplE (JY651_19315): large subunit ribosomal protein L5 [K02931]
  rplL (JY651_21280): large subunit ribosomal protein L7/L12 [K02935]
  rpsK (JY651_19245): small subunit ribosomal protein S11 [K02948]
  JY651_19395: 30S ribosomal protein S12 [K02950]
  rpsM (JY651_19250): small subunit ribosomal protein S13 [K02952]
  rpsO (JY651_28200): small subunit ribosomal protein S15 [K02956]
  rpsQ (JY651_19330): small subunit ribosomal protein S17 [K02961]
  rpsS (JY651_19355): small subunit ribosomal protein S19 [K02965]
  rpsB (JY651_04765): small subunit ribosomal protein S2 [K02967]
  rpsT (JY651_08415): small subunit ribosomal protein S20 [K02968]
  JY651_05225: 30S ribosomal protein S21 [K02970]
  rpsC (JY651_19345): small subunit ribosomal protein S3 [K02982]
  rpsD (JY651_19240): small subunit ribosomal protein S4 [K02986]
  rpsE (JY651_19290): small subunit ribosomal protein S5 [K02988]
  rpsF (JY651_06295): small subunit ribosomal protein S6 [K02990]
  rpsG (JY651_19390): small subunit ribosomal protein S7 [K02992]
  rpsH (JY651_19305): small subunit ribosomal protein S8 [K02994]
  rpsI (JY651_28935): small subunit ribosomal protein S9 [K02996]

The pathway described above: Ribosome - Pyxidicoccus parkwayensis
KEGG pathway ppak03010
Class: Genetic Information Processing > Translation
